Organism: Bacillus cereus ATCC 14579, genome GCF_000007825.1 (Bacilli); 12 of 14 orthologous groups of one pathway present.

- GlnS, Glutamyl-tRNA synthetase (COG0008; EC 6.1.1.17): BC_RS00555 (WP_000415140.1, 485 aa)
- HemA, Glutamyl-tRNA reductase (COG0373; EC 1.2.1.70): BC_RS22330 (WP_000547841.1, 444 aa)
- HemL, Glutamate-1-semialdehyde aminotransferase (COG0001; EC 5.4.3.8): BC_RS02580 (WP_001011863.1, 432 aa), BC_RS22305 (WP_000712943.1, 429 aa)
- HemB, Delta-aminolevulinic acid dehydratase (porphobilinogen synthase) (COG0113; EC 4.2.1.24): BC_RS22310 (WP_001087065.1, 329 aa)
- HemC, Porphobilinogen deaminase (COG0181; EC 2.5.1.61): BC_RS22320 (WP_001226407.1, 309 aa)
- HemD, Uroporphyrinogen-III synthase (COG1587; EC 4.2.1.75): BC_RS22315 (WP_000992353.1, 250 aa)
- HemE, Uroporphyrinogen-III decarboxylase (COG0407; EC 4.1.1.37): BC_RS05345 (WP_000252605.1, 348 aa)
- HemN, Coproporphyrinogen III oxidase, SAM-dependent (COG0635; EC 1.3.98.3): BC_RS04455 (WP_002025370.1, 496 aa), BC_RS21550 (WP_000249433.1, 379 aa)
- FldA, Protoporphyrinogen IX dehydrogenase (menaquionone) (COG0716; EC 1.3.5.3): BC_RS06840 (WP_000041153.1, 148 aa), BC_RS17655 (WP_001062752.1, 147 aa)
- HemY, Protoporphyrinogen IX oxidase (COG1232; EC 1.3.3.4): BC_RS05355 (WP_001228070.1, 473 aa), BC_RS11790 (WP_000860348.1, 463 aa)
- HemH, Protoheme ferro-lyase (ferrochelatase) (COG0276; EC 4.99.1.1): BC_RS05350 (WP_000726775.1, 311 aa), BC_RS05770 (WP_000727378.1, 319 aa)
- CysG2, Siroheme synthase (precorrin-2 oxidase/ferrochelatase domain) (COG1648; EC 1.3.1.76): BC_RS07090 (WP_000283366.1, 204 aa), BC_RS10685 (WP_000282590.1, 157 aa)
Not found in this genome: HemF (COG0408), HemJ (COG1981)

Pathway or system: Heme biosynthesis.
